Organism: Pisum sativum
Source: MapMan bin assignment (PLAZA 5.0)

Genes assigned to this bin (3):
- Psat7g195800
- Psat1g154520
- Psat5g120520

MapMan bin: Cell cycle organisation > mitosis and meiosis > chromatin condensation > condensin I complex > component CAP-G
Identifier: 13.3.1.2.2
Parent bin: Cell cycle organisation > mitosis and meiosis > chromatin condensation > condensin I complex
